Isopentenyl diphosphate biosynthesis via DXP pathway in Mucilaginibacter oryzae

Class: Isoprenoid biosynthesis. Proteins placed by automatic annotation (unreviewed entries).

Sub-pathway: isopentenyl diphosphate from 1-deoxy-D-xylulose 5-phosphate
Step 1 of 6: 1-deoxy-D-xylulose-5-phosphate reductoisomerase (EC 1.1.1.267). Genes: dxr (LX99_01795, A0A316HFI5)
  2-C-methyl-D-erythritol 4-phosphate + NADP(+) = 1-deoxy-D-xylulose 5-phosphate + NADPH + H(+) [RHEA:13717]
Step 2 of 6: 2-C-methyl-D-erythritol 4-phosphate cytidylyltransferase (EC 2.7.7.60). Genes: ispD (LX99_01893, A0A316HCQ9)
  2-C-methyl-D-erythritol 4-phosphate + CTP + H(+) = 4-CDP-2-C-methyl-D-erythritol + diphosphate [RHEA:13429]
Step 3 of 6: 4-(cytidine 5'-diphospho)-2-C-methyl-D-erythritol kinase (EC 2.7.1.148). Genes: ispE (LX99_01982, A0A316HT37)
  4-CDP-2-C-methyl-D-erythritol + ATP = 4-CDP-2-C-methyl-D-erythritol 2-phosphate + ADP + H(+) [RHEA:18437]
Step 4 of 6: 2-C-methyl-D-erythritol 2,4-cyclodiphosphate synthase (EC 4.6.1.12). Genes: ispF (LX99_02701, A0A316HBC8)
  4-CDP-2-C-methyl-D-erythritol 2-phosphate = 2-C-methyl-D-erythritol 2,4-cyclic diphosphate + CMP [RHEA:23864]
Step 5 of 6: (E)-4-hydroxy-3-methylbut-2-enyl-diphosphate synthase (flavodoxin) (EC 1.17.7.3); (E)-4-hydroxy-3-methylbut-2-enyl-diphosphate synthase (ferredoxin) (EC 1.17.7.1). Genes: ispG (LX99_02449, A0A316HRQ1)
  (2E)-4-hydroxy-3-methylbut-2-enyl diphosphate + oxidized [flavodoxin] + H2O + 2 H(+) = 2-C-methyl-D-erythritol 2,4-cyclic diphosphate + reduced [flavodoxin] [RHEA:43604]
  (2E)-4-hydroxy-3-methylbut-2-enyl diphosphate + 2 oxidized [2Fe-2S]-[ferredoxin] + H2O = 2-C-methyl-D-erythritol 2,4-cyclic diphosphate + 2 reduced [2Fe-2S]-[ferredoxin] + H(+) [RHEA:26119]
